A KEGG organism pathway
Organism: Acidaminococcus intestini (Prokaryotes > Bacteria > other Bacillota > Acidaminococcus)
Projected from a reference pathway through KEGG orthologs, so not all of it need apply to this organism.

Reactions:
* Acetyl-CoA <=> Acetoacetyl-CoA. 2 Acetyl-CoA <=> CoA + Acetoacetyl-CoA (R00238, EC 2.3.1.9). Catalysed by acetyl-CoA C-acetyltransferase: Acin_0440, atoB (Acin_0719).
* (S)-3-Hydroxy-3-methylglutaryl-CoA => Acetoacetate + Acetyl-CoA. (S)-3-Hydroxy-3-methylglutaryl-CoA <=> Acetyl-CoA + Acetoacetate (R01360, EC 4.1.3.4). Catalysed by hydroxymethylglutaryl-CoA lyase: hmgL (Acin_0032).
* Acetone <=> Propan-2-ol. Acetone + NADPH + H+ <=> Propan-2-ol + NADP+ (R01550, EC 1.1.1.80). Catalysed by isopropanol dehydrogenase (NADP+): adh (Acin_0250).
* (R)-Malate <=> Pyruvate. (R)-Malate + NAD+ <=> Pyruvate + CO2 + NADH + H+ (R00215, EC 1.1.1.83). Catalysed by tartrate dehydrogenase/decarboxylase / D-malate dehydrogenase: ttuC (Acin_0560).
* Pyruvate => (S)-2-Acetolactate. (S)-2-Acetolactate + CO2 <=> 2 Pyruvate (R00226, EC 2.2.1.6). Catalysed by acetolactate synthase I/II/III large subunit: ilvB (Acin_0041), ilvB (Acin_0109); acetolactate synthase I/III small subunit: ilvH (Acin_0108).
* Pyruvate => Acetyl-CoA. 2 Reduced ferredoxin + Acetyl-CoA + CO2 + 2 H+ <=> 2 Oxidized ferredoxin + Pyruvate + CoA (R01196, EC 1.2.7.1, 1.2.7.11). Catalysed by 2-oxoglutarate/2-oxoacid ferredoxin oxidoreductase subunit alpha: korA (Acin_0621), korA (Acin_1568); 2-oxoglutarate/2-oxoacid ferredoxin oxidoreductase subunit beta: korB (Acin_0622), korB (Acin_1567); pyruvate-ferredoxin/flavodoxin oxidoreductase: Acin_0057, Acin_1089, Acin_2032, Acin_2290.
* Butanoyl-CoA <=> Butanoylphosphate. Butanoyl-CoA + Orthophosphate <=> CoA + Butanoylphosphate (R01174, EC 2.3.1.19). Catalysed by phosphate butyryltransferase: ptb (Acin_1092).
* Butanoyl-CoA => Crotonoyl-CoA. Butanoyl-CoA + FAD <=> FADH2 + Crotonoyl-CoA (R01175, EC 1.3.8.1). Catalysed by butyryl-CoA dehydrogenase: Acin_0720.
* Butanoic acid <=> Butanoylphosphate. ATP + Butanoic acid <=> ADP + Butanoylphosphate (R01688, EC 2.7.2.7). Catalysed by butyrate kinase: buk (Acin_1094).
* Crotonoyl-CoA <=> (S)-3-Hydroxybutanoyl-CoA. (S)-3-Hydroxybutanoyl-CoA <=> Crotonoyl-CoA + H2O (R03026, EC 4.2.1.150). Catalysed by short-chain-enoyl-CoA hydratase: crt (Acin_0722).
* (S)-3-Hydroxybutanoyl-CoA <=> Acetoacetyl-CoA. (S)-3-Hydroxybutanoyl-CoA + NADP+ <=> Acetoacetyl-CoA + NADPH + H+ (R01976, EC 1.1.1.157). Catalysed by 3-hydroxybutyryl-CoA dehydrogenase: paaH (Acin_0721), paaH (Acin_1270).
* Vinylacetyl-CoA <=> Crotonoyl-CoA (R03031, EC 5.3.3.3). Catalysed by 4-hydroxybutyryl-CoA dehydratase / vinylacetyl-CoA-Delta-isomerase: Acin_2034.
* 2-Hydroxyglutarate <=> 2-Hydroxyglutaryl-CoA. Acetyl-CoA + 2-Hydroxyglutarate <=> Acetate + 2-Hydroxyglutaryl-CoA (R04000, EC 2.8.3.12). Catalysed by glutaconate CoA-transferase, subunit A: gctA (Acin_0316); glutaconate CoA-transferase, subunit B: gctB (Acin_0317).
* Glutaconyl-1-CoA => Crotonoyl-CoA. Glutaconyl-1-CoA <=> Crotonoyl-CoA + CO2 (R03028, EC 7.2.4.5). Catalysed by glutaconyl-CoA decarboxylase subunit alpha: Acin_0318; carboxybiotin decarboxylase: oadB (Acin_0298); glutaconyl-CoA/methylmalonyl-CoA decarboxylase subunit gamma: mmdC (Acin_0297); glutaconyl-CoA/methylmalonyl-CoA decarboxylase subunit delta: Acin_0296.
* 4-Hydroxybutyryl-CoA <=> Crotonoyl-CoA. 4-Hydroxybutyryl-CoA <=> Crotonoyl-CoA + H2O (R10782, EC 4.2.1.120). Catalysed by 4-hydroxybutyryl-CoA dehydratase / vinylacetyl-CoA-Delta-isomerase: Acin_2034.

The pathway described above: Butanoate metabolism - Acidaminococcus intestini
KEGG pathway ain00650
Class: Metabolism > Carbohydrate metabolism
